Pathway: Flagellar assembly - Pseudomonas donghuensis
KEGG pathway pdw02040
Organism: Pseudomonas donghuensis (Prokaryotes > Bacteria > other Gammaproteobacteria > Pseudomonas)
Derived from the reference map by orthology, which does not show that the pathway is active here.
Class: Cellular Processes > Cell motility

Genes:
* fliE (BV82_0876): flagellar hook-basal body complex protein FliE [K02408]
* fliF (BV82_0877): flagellar M-ring protein FliF [K02409]
* fliG (BV82_0878): flagellar motor switch protein FliG [K02410]
* fliH (BV82_0879): flagellar assembly protein FliH [K02411]
* fliI (BV82_0880): flagellar protein export ATPase FliI [K02412; EC 7.4.2.8]
* fliJ (BV82_0881): flagella biosynthesis chaperone FliJ [K02413]
* BV82_0885: flagellar hook-length control protein FliK [K02414]
* fliL (BV82_1615): flagellar basal body-associated protein FliL [K02415]
* fliL (BV82_0886): flagellar basal body-associated protein FliL [K02415]
* fliM (BV82_0887): flagellar motor switch protein FliM [K02416]
* fliN (BV82_0888): flagellar motor switch protein FliN [K02417]
* fliO (BV82_0889): flagellar biosynthetic protein FliO [K02418]
* fliP (BV82_0890): flagellar type III secretion system pore protein FliP [K02419]
* fliQ (BV82_0891): flagellar biosynthesis protein FliQ [K02420]
* fliR (BV82_0892): flagellar type III secretion system protein FliR [K02421]
* flhA (BV82_0894): flagellar biosynthesis protein FlhA [K02400]
* flhB (BV82_0893): flagellar biosynthesis protein FlhB [K02401]
* flgA (BV82_0849): flagellar basal body P-ring formation protein FlgA [K02386]
* flgB (BV82_0853): flagellar basal body rod protein FlgB [K02387]
* flgC (BV82_0854): flagellar basal body rod protein FlgC [K02388]
* flgD (BV82_0855): flagellar hook assembly protein FlgD [K02389]
* flgE (BV82_0856): flagellar hook protein FlgE [K02390]
* BV82_0858: flagellar basal body rod protein FlgF [K02391]
* flgG (BV82_0859): flagellar basal-body rod protein FlgG [K02392]
* flgH (BV82_0860): flagellar basal body L-ring protein FlgH [K02393]
* BV82_0861: flagellar basal body P-ring protein FlgI [K02394]
* flgJ (BV82_0862): flagellar assembly peptidoglycan hydrolase FlgJ [K02395]
* flgK (BV82_0863): flagellar hook-associated protein FlgK [K02396]
* BV82_0864: flagellar hook-associated protein 3 [K02397]
* BV82_4414: OmpA family protein [K21218]
* BV82_0868: flagellin FliC [K02406]
* fliD (BV82_0870): flagellar filament capping protein FliD [K02407]
* fliS (BV82_0871): flagellar export chaperone FliS [K02422]
* BV82_0872: flagellar protein FliT [K02423]
* motA (BV82_2761): flagellar motor stator protein MotA [K02556]
* BV82_0902: flagellar motor protein [K02556]
* motB (BV82_2762): flagellar motor protein MotB [K02557]
* motD (BV82_0903): flagellar motor protein MotD [K02557]
* flgM (BV82_0848): flagellar biosynthesis anti-sigma factor FlgM [K02398]
* BV82_0847: flagellar protein FlgN [K02399]
* BV82_2477: transporter substrate-binding domain-containing protein [K02424]
* tcyJ (BV82_1662): cystine ABC transporter substrate-binding protein [K02424]
* rpoD (BV82_1895): RNA polymerase sigma factor RpoD [K03086]
* fleQ (BV82_0873): transcriptional regulator FleQ [K10941]
* BV82_0332: RNA polymerase factor sigma-54 [K03092]
* BV82_0875: sigma-54-dependent Fis family transcriptional regulator [K10943]
* BV82_0897: RNA polymerase sigma factor FliA [K02405]
